EMBL GEMs Rhodopirellula sallentina SM41: Carbohydrates and related molecules
Organism: Rhodopirellula sallentina SM41
8 reactions and 4 genes.
The model file names no subsystems; reactions are grouped by the subsystem or pathway that their identifiers have in BiGG, VMH, KEGG or MetaCyc, so a group may be only a fragment of its pathway.

- H2O + NAD+ + Propanal => 2 H+ + NADH + Propionate (n-C3:0) in the cytosol. Aldehyde dehydrogenase  propanal  NAD, encoded by WP_008679419.1.
- H2O + NAD+ + Aminoacetaldehyde => Glycine + H+ + NADH in the cytosol. Aldehyde dehydrogenase  aminoacetaldehyde  NAD, encoded by WP_008679419.1.
- H2O + NAD+ + Hexanal => 2 H+ + Hexanoate (n-C6:0) + NADH in the cytosol. Aldehyde dehydrogenase  hexanal  NAD (EC 1.2.1.3, 1.2.1.36, 1.2.1.48), encoded by WP_008679419.1.
- 2 Glyoxylate + H+ => CO2 + 2 Hydroxy 3 oxopropanoate in the cytosol. Glyoxalate carboligase (EC 4.1.1.47), no gene assigned.
- (R)-Glycerate + NAD+ <=> H+ + NADH + 2 Hydroxy 3 oxopropanoate in the cytosol. 2 hydroxy 3 oxopropionate reductase  NAD (EC 1.1.1, 1.1.1.60), encoded by WP_008676174.1.
- 3 H2O + Alpha L Arabinan => 3 L-Arabinose in the extracellular space. Alpha N arabinofuranosidase, encoded by WP_081613700.1.
- 2-Methylcitrate <=> Methylisocitrate in the cytosol. Methyl cis aconitase, no gene assigned.
- H+ + L-tartrate => CO2 + (R)-Glycerate in the cytosol. Tartrate decarboxylase (EC 4.1.1.73), encoded by WP_008687719.1.

Genes: WP_008679419.1, WP_008676174.1, WP_081613700.1, WP_008687719.1